Mismatch repair - Halorubrum ezzemoulense
KEGG pathway hezz03430
Organism: Halorubrum ezzemoulense (Prokaryotes > Archaea > Methanobacteriota > Halorubrum)
Derived from the reference map by orthology, which does not show that the pathway is active here.
Class: Genetic Information Processing > Replication and repair

[Genes]
- mutS (EO776_11810): DNA mismatch repair protein MutS [K03555]
- mutS (EO776_00470): DNA mismatch repair protein MutS [K03555]
- EO776_08810: DNA mismatch repair protein [K07456]
- EO776_15155: endonuclease MutS2 [K07456]
- EO776_11815: DNA mismatch repair endonuclease MutL [K03572]
- mutL (EO776_04305): DNA mismatch repair endonuclease MutL [K03572]
- EO776_01050: ATP-dependent helicase [K03657; EC 5.6.2.4]
- xseA (EO776_17510): exodeoxyribonuclease VII large subunit [K03601; EC 3.1.11.6]
- EO776_14545: DHH family phosphoesterase [K07462; EC 3.1.-.-]
- ligA (EO776_14745): NAD-dependent DNA ligase LigA [K01972; EC 6.5.1.2]
- EO776_09905: Dam family site-specific DNA-(adenine-N6)-methyltransferase [K06223; EC 2.1.1.72]
- EO776_18400: DNA adenine methylase [K06223; EC 2.1.1.72]
- EO776_15340: DNA polymerase sliding clamp [K04802]
- EO776_00505: single-stranded DNA binding protein [K07466]
